Organism: Microbacterium lemovicicum. Proteins placed by automatic annotation (unreviewed entries).

Member: 3-hydroxyisobutyrate dehydrogenase (EC 1.1.1.31). Genes: mmsB (CVS47_03011, A0A3Q9J1L6)
  3-hydroxy-2-methylpropanoate + NAD(+) = 2-methyl-3-oxopropanoate + NADH + H(+) [RHEA:17681]

Pathway: L-valine degradation (amino-acid degradation) in Microbacterium lemovicicum.
